# Photosynthesis > photorespiration > glycerate:glycolate transporter

Organism: Lupinus albus
Source: MapMan bin assignment (PLAZA 5.0)

Genes assigned to this bin (3):
- Lalb_Chr16g0380881
- Lalb_Chr16g0380871
- Lalb_Chr16g0391911

Identifier: 1.3.8
Parent bin: Photosynthesis > photorespiration
